AMP biosynthesis via salvage pathway in Nonlabens marinus S1-08

Class: Purine metabolism. Proteins placed by automatic annotation (unreviewed entries).

Sub-pathway: AMP from ADP
Step 1 of 1: adenylate kinase (EC 2.7.4.3). Genes: adk (NMS_1456, W8VR60)
  AMP + ATP = 2 ADP [RHEA:12973]

Sub-pathway: AMP from adenine
Step 1 of 1: adenine phosphoribosyltransferase (EC 2.4.2.7). Genes: apt (NMS_0054, W8VTW6)
  AMP + diphosphate = 5-phospho-alpha-D-ribose 1-diphosphate + adenine [RHEA:16609]
